Organism: Paenibacillus montanisoli. Proteins placed by automatic annotation (unreviewed entries).

Sub-pathway: (S)-malate from isocitrate
Step 2 of 2: malate synthase (EC 2.3.3.9). Genes: glcB (DL346_00535, A0A328U2K7)
  glyoxylate + acetyl-CoA + H2O = (S)-malate + CoA + H(+) [RHEA:18181]

Pathway: glyoxylate cycle (carbohydrate metabolism) in Paenibacillus montanisoli.
